TRNA-queuosine biosynthesis in Croceicoccus ponticola

Class: tRNA modification. Proteins placed by automatic annotation (unreviewed entries).

Member: preQ1 synthase (EC 1.7.1.13). Genes: queF (EKN06_11635, A0A437GVS1)
  7-aminomethyl-7-carbaguanine + 2 NADP(+) = 7-cyano-7-carbaguanine + 2 NADPH + 3 H(+) [RHEA:13409]
Member: tRNA-guanosine(34) preQ1 transglycosylase (EC 2.4.2.29). Genes: tgt (EKN06_03225, A0A437H0X8)
  7-aminomethyl-7-carbaguanine + guanosine(34) in tRNA = 7-aminomethyl-7-carbaguanosine(34) in tRNA + guanine [RHEA:24104]
Member: S-adenosylmethionine:tRNA ribosyltransferase-isomerase (EC 2.4.99.17). Genes: queA (EKN06_03255, A0A437H0R2)
  7-aminomethyl-7-carbaguanosine(34) in tRNA + S-adenosyl-L-methionine = epoxyqueuosine(34) in tRNA + adenine + L-methionine + 2 H(+) [RHEA:32155]
Member: epoxyqueuosine reductase (EC 1.17.99.6). Genes: queG (EKN06_08920, A0A437GXS2)
  epoxyqueuosine(34) in tRNA + AH2 = queuosine(34) in tRNA + A + H2O [RHEA:32159]
